Organism: Vigna unguiculata

Inferred computationally, by protein orthology, from the curated rice pathway; names of forms and residue numbers follow that pathway's proteins.

Steps (the source gives no order; links and order are inferred where one step's product is used by another), forming a cycle whose starting point here is arbitrary:

Step 1: Fe(III)-DMA influx through YSL15 membrane transporter
Fe(III)-DMA [extracellular region] → Fe(III)-DMA [cytosol]
Where:
  Fe(III)-DMA = complex of 2'-deoxymugineic acid, Fe3+
Leads to: step 2

Step 2: Export of Fe(III)-DMA from xylem cell to extracellular space
Fe(III)-DMA [cytosol] → Fe(III)-DMA [extracellular region]
Leads to: step 1, step 3, step 4

Step 3: Fe(III)-DMA influx through YSL16 membrane transporter
Fe(III)-DMA [extracellular region] → Fe(III)-DMA [cytosol]
Catalysed by: Homologues of YSL15 [plasma membrane], iron chelate transmembrane transporter activity
Where:
  Homologues of YSL15 = any of Vigun09g144800.v1.2, Vigun08g085400.v1.2, Vigun07g164200.v1.2, Vigun06g001400.v1.2
Leads to: step 2

Step 4: Import of Fe(III)-DMA from extracellular space to phloem cell
Fe(III)-DMA [extracellular region] → Fe(III)-DMA [cytosol]
Leads to: step 2

Step 5: Export of Fe(II)-NA from xylem cell to extracellular space
Fe(II)-NA [cytosol] → Fe(II)-NA [extracellular region]
Where:
  Fe(II)-NA = complex of nicotianamine, Fe2+
  nicotianamine = (S,S,S)-nicotianamine
Leads to: step 6

Step 6: Import of Fe(II)-NA from extracelluar space to phloem cell
Fe(II)-NA [extracellular region] → Fe(II)-NA [cytosol]
Catalysed by: Homologues of YSL15 [plasma membrane], iron-nicotianamine transmembrane transporter activity
Leads to: step 5

Step 7: DMA efflux mediated by TOM1
2'-deoxymugineic acid [cytosol] → 2'-deoxymugineic acid [extracellular region]
Catalysed by: Homologues of TOM2 [plasma membrane], transmembrane transporter activity
Where:
  Homologues of TOM2 = any of Vigun11g024600.v1.2, Vigun11g024100.v1.2, Vigun01g012700.v1.2, Vigun11g024000.v1.2, Vigun11g023850.v1.2, Vigun11g023900.v1.2, Vigun11g024300.v1.2, Vigun11g024800.v1.2

Step 8: Fe(II) influx through IRT1 membrane transporter
Fe2+ [extracellular region] → Fe2+ [cytosol]

Step 9: Fe(II) influx through IRT2 membrane transporter
Fe2+ [extracellular region] → Fe2+ [cytosol]
Catalysed by: Vigun03g259200.v1.2 [plasma membrane], zinc ion transmembrane transporter activity

Step 10: Fe(II) influx through NRAMP1 membrane transporter
Fe2+ [extracellular region] → Fe2+ [cytosol]
Catalysed by: Vigun09g162900.v1.2 [plasma membrane], iron ion transmembrane transporter activity

Step 11: Export of Fe(II) from xylem cell to extracellular space
Fe2+ [cytosol] → Fe2+ [extracellular region]

Step 12: Import of Fe(II) from extracellular space to phloem cell
Fe2+ [extracellular region] → Fe2+ [cytosol]
Catalysed by: Vigun03g259200.v1.2 [plasma membrane], zinc ion transmembrane transporter activity

Step 13: DMA efflux mediated by TOM2
2'-deoxymugineic acid [cytosol] → 2'-deoxymugineic acid [extracellular region]
Catalysed by: Homologues of TOM2 [plasma membrane], transmembrane transporter activity

Genes (14): Vigun01g012700.v1.2, Vigun03g259200.v1.2, Vigun06g001400.v1.2, Vigun07g164200.v1.2, Vigun08g085400.v1.2, Vigun09g144800.v1.2, Vigun09g162900.v1.2, Vigun11g023850.v1.2, Vigun11g023900.v1.2, Vigun11g024000.v1.2, Vigun11g024100.v1.2, Vigun11g024300.v1.2, Vigun11g024600.v1.2, Vigun11g024800.v1.2

Pathway: Iron uptake and transport in root vascular system
Plant Reactome R-VUN-9025727; GO: iron ion transport (GO:0006826)

Parent pathway: Response to iron deficiency